Glutathione metabolism in Candida tropicalis MYA-3404

Class: Sulfur metabolism. Proteins placed by automatic annotation (unreviewed entries).

Member: gamma-glutamyltransferase (EC 2.3.2.2); glutathione gamma-glutamate hydrolase (EC 3.4.19.13). Genes: CTRG_04355 (C5ME63)
  an N-terminal (5-L-glutamyl)-[peptide] + an alpha-amino acid = 5-L-glutamyl amino acid + an N-terminal L-alpha-aminoacyl-[peptide] [RHEA:23904]
  an S-substituted glutathione + H2O = an S-substituted L-cysteinylglycine + L-glutamate [RHEA:59468]
  glutathione + H2O = L-cysteinylglycine + L-glutamate [RHEA:28807]
